Organism: Hymenobacter arizonensis. Proteins placed by automatic annotation (unreviewed entries).

Other members. Genes: SAMN04515668_1530 (A0A1I5WWW5)

Pathway: L-arabinan degradation (glycan metabolism) in Hymenobacter arizonensis.
